Lipid metabolism > phytosterol biosynthesis > phytosterol esterification > phospholipid:sterol acyltransferase
Amborella trichopoda, MapMan bin assignment (PLAZA 5.0)

Identifier: 5.5.4.1
Parent bin: Lipid metabolism > phytosterol biosynthesis > phytosterol esterification

Genes assigned to this bin (1):
- ATR0736G200
